Valine, leucine and isoleucine degradation - Scomber japonicus (chub mackerel)
KEGG pathway sjo00280
Organism: Scomber japonicus (chub mackerel) (Eukaryotes > Animals > Fishes > other Teleostei)
The steps and any description are KEGG's general ones. This genome's genes are matched to them by orthology.
Class: Metabolism > Amino acid metabolism

[Leucine degradation, leucine => acetoacetate + acetyl-CoA (module M00036, complete in this genome)]
Step 1: L-Leucine <=> 4-Methyl-2-oxopentanoate. L-Leucine + 2-Oxoglutarate <=> 4-Methyl-2-oxopentanoate + L-Glutamate (R01090, EC 2.6.1.42). Catalysed by branched-chain amino acid aminotransferase: bcat1 (128353069), bcat2 (128378927).
Step 2: 4-Methyl-2-oxopentanoate + Enzyme N6-(lipoyl)lysine => [Dihydrolipoyllysine-residue (2-methylpropanoyl)transferase] S-(3-methylbutanoyl)dihydrolipoyllysine. 4-Methyl-2-oxopentanoate + Thiamin diphosphate <=> 3-Methyl-1-hydroxybutyl-ThPP + CO2 (R07601, EC 1.2.4.4). Catalysed by 2-oxoisovalerate dehydrogenase E1 component subunit alpha: bckdha (128360640); 2-oxoisovalerate dehydrogenase E1 component subunit beta: bckdhb (128367100). Then: 3-Methyl-1-hydroxybutyl-ThPP + Enzyme N6-(lipoyl)lysine <=> [Dihydrolipoyllysine-residue (2-methylpropanoyl)transferase] S-(3-methylbutanoyl)dihydrolipoyllysine + Thiamin diphosphate (R07602, EC 1.2.4.4). Catalysed by 2-oxoisovalerate dehydrogenase E1 component subunit alpha: bckdha; 2-oxoisovalerate dehydrogenase E1 component subunit beta: bckdhb.
Step 3: [Dihydrolipoyllysine-residue (2-methylpropanoyl)transferase] S-(3-methylbutanoyl)dihydrolipoyllysine => 3-Methylbutanoyl-CoA + Enzyme N6-(dihydrolipoyl)lysine. 3-Methylbutanoyl-CoA + Enzyme N6-(dihydrolipoyl)lysine <=> CoA + [Dihydrolipoyllysine-residue (2-methylpropanoyl)transferase] S-(3-methylbutanoyl)dihydrolipoyllysine (R04097, EC 2.3.1.168). Catalysed by 2-oxoisovalerate dehydrogenase E2 component (dihydrolipoyl transacylase): dbt (128362390).
Step 4: Enzyme N6-(dihydrolipoyl)lysine => Enzyme N6-(lipoyl)lysine. Enzyme N6-(dihydrolipoyl)lysine + NAD+ <=> Enzyme N6-(lipoyl)lysine + NADH + H+ (R07618, EC 1.8.1.4). Catalysed by dihydrolipoyl dehydrogenase: dldh (128359160).
Step 5: From the product of step 3: 3-Methylbutanoyl-CoA => 3-Methylcrotonyl-CoA. 3-Methylbutanoyl-CoA + FAD <=> 3-Methylcrotonyl-CoA + FADH2 (R04095, EC 1.3.8.4, 1.3.8.7). Catalysed by acyl-CoA dehydrogenase: acadm (128369272); isovaleryl-CoA dehydrogenase: ivd (128375909).
Step 6: 3-Methylcrotonyl-CoA => 3-Methylglutaconyl-CoA. ATP + 3-Methylcrotonyl-CoA + HCO3- <=> ADP + Orthophosphate + 3-Methylglutaconyl-CoA (R04138, EC 6.4.1.4). Catalysed by 3-methylcrotonyl-CoA carboxylase alpha subunit: mccc1 (128361801); 3-methylcrotonyl-CoA carboxylase beta subunit: si:ch211-198n5.11 (128362199), mccc2 (128365168).
Step 7: 3-Methylglutaconyl-CoA <=> (S)-3-Hydroxy-3-methylglutaryl-CoA. (S)-3-Hydroxy-3-methylglutaryl-CoA <=> 3-Methylglutaconyl-CoA + H2O (R02085, EC 4.2.1.18). Catalysed by methylglutaconyl-CoA hydratase: auh (128380423).
Step 8: (S)-3-Hydroxy-3-methylglutaryl-CoA => Acetoacetate. (S)-3-Hydroxy-3-methylglutaryl-CoA <=> Acetyl-CoA + Acetoacetate (R01360, EC 4.1.3.4). Catalysed by hydroxymethylglutaryl-CoA lyase: hmgcll1 (128373003), hmgcl (128375388).

[Propanoyl-CoA metabolism, propanoyl-CoA => succinyl-CoA (module M00741, complete in this genome)]
Step 1: Propanoyl-CoA => (S)-Methylmalonyl-CoA. ATP + Propanoyl-CoA + HCO3- <=> ADP + Orthophosphate + (S)-Methylmalonyl-CoA (R01859, EC 6.4.1.3). Catalysed by propionyl-CoA carboxylase alpha subunit: pcca (128372825); propionyl-CoA carboxylase beta subunit: pccb (128374838).
Step 2: (S)-Methylmalonyl-CoA <=> (R)-Methylmalonyl-CoA. (R)-Methylmalonyl-CoA <=> (S)-Methylmalonyl-CoA (R02765, EC 5.1.99.1). Catalysed by methylmalonyl-CoA/ethylmalonyl-CoA epimerase: mcee (128358527).
Step 3: (R)-Methylmalonyl-CoA <=> Succinyl-CoA (R00833, EC 5.4.99.2). Catalysed by methylmalonyl-CoA mutase: mmut (128377149).

[Further reactions]
* 3-Methyl-2-oxobutanoic acid + Thiamin diphosphate => 2-Methyl-1-hydroxypropyl-ThPP. 3-Methyl-2-oxobutanoic acid + Thiamin diphosphate <=> 2-Methyl-1-hydroxypropyl-ThPP + CO2 (R07599, EC 1.2.4.4). Catalysed by 2-oxoisovalerate dehydrogenase E1 component subunit alpha: bckdha; 2-oxoisovalerate dehydrogenase E1 component subunit beta: bckdhb.
* 2-Methyl-1-hydroxypropyl-ThPP + Enzyme N6-(lipoyl)lysine <=> [Dihydrolipoyllysine-residue (2-methylpropanoyl)transferase] S-(2-methylpropanoyl)dihydrolipoyllysine + Thiamin diphosphate (R07600, EC 1.2.4.4). Catalysed by 2-oxoisovalerate dehydrogenase E1 component subunit alpha: bckdha; 2-oxoisovalerate dehydrogenase E1 component subunit beta: bckdhb.
* (S)-3-Methyl-2-oxopentanoic acid + Thiamin diphosphate => 2-Methyl-1-hydroxybutyl-ThPP. (S)-3-Methyl-2-oxopentanoic acid + Thiamin diphosphate <=> 2-Methyl-1-hydroxybutyl-ThPP + CO2 (R07603, EC 1.2.4.4). Catalysed by 2-oxoisovalerate dehydrogenase E1 component subunit alpha: bckdha; 2-oxoisovalerate dehydrogenase E1 component subunit beta: bckdhb.
* Enzyme N6-(lipoyl)lysine + 2-Methyl-1-hydroxybutyl-ThPP => [Dihydrolipoyllysine-residue (2-methylpropanoyl)transferase] S-(2-methylbutanoyl)dihydrolipoyllysine + Thiamin diphosphate. 2-Methyl-1-hydroxybutyl-ThPP + Enzyme N6-(lipoyl)lysine <=> [Dihydrolipoyllysine-residue (2-methylpropanoyl)transferase] S-(2-methylbutanoyl)dihydrolipoyllysine + Thiamin diphosphate (R07604, EC 1.2.4.4). Catalysed by 2-oxoisovalerate dehydrogenase E1 component subunit alpha: bckdha; 2-oxoisovalerate dehydrogenase E1 component subunit beta: bckdhb.
* [Dihydrolipoyllysine-residue (2-methylpropanoyl)transferase] S-(2-methylbutanoyl)dihydrolipoyllysine => (S)-2-Methylbutanoyl-CoA + Enzyme N6-(dihydrolipoyl)lysine. (S)-2-Methylbutanoyl-CoA + Enzyme N6-(dihydrolipoyl)lysine <=> CoA + [Dihydrolipoyllysine-residue (2-methylpropanoyl)transferase] S-(2-methylbutanoyl)dihydrolipoyllysine (R03174, EC 2.3.1.168). Catalysed by 2-oxoisovalerate dehydrogenase E2 component (dihydrolipoyl transacylase): dbt.
* (S)-2-Methylbutanoyl-CoA => 2-Methylbut-2-enoyl-CoA. (S)-2-Methylbutanoyl-CoA + Acceptor <=> 2-Methylbut-2-enoyl-CoA + Reduced acceptor (R03172, EC 1.3.8.1, 1.3.8.5, 1.3.8.7). Catalysed by butyryl-CoA dehydrogenase: acads (128380142); acyl-CoA dehydrogenase: acadm; short-chain 2-methylacyl-CoA dehydrogenase: acadsb (128381333).
* 2-Methylbut-2-enoyl-CoA => (2S,3S)-3-Hydroxy-2-methylbutanoyl-CoA. (2S,3S)-3-Hydroxy-2-methylbutanoyl-CoA <=> 2-Methylbut-2-enoyl-CoA + H2O (R04204, EC 4.2.1.17). Catalysed by enoyl-CoA hydratase: echs1 (128373002); enoyl-CoA hydratase / 3-hydroxyacyl-CoA dehydrogenase / 3,2-trans-enoyl-CoA isomerase: ehhadh (128367872); enoyl-CoA hydratase / long-chain 3-hydroxyacyl-CoA dehydrogenase: hadhab (128375162).
* (2S,3S)-3-Hydroxy-2-methylbutanoyl-CoA <=> 2-Methylacetoacetyl-CoA. (2S,3S)-3-Hydroxy-2-methylbutanoyl-CoA + NAD+ <=> 2-Methylacetoacetyl-CoA + NADH + H+ (R04203, EC 1.1.1.178, 1.1.1.35). Catalysed by 3-hydroxyacyl-CoA dehydrogenase: hadh (128380250); enoyl-CoA hydratase / 3-hydroxyacyl-CoA dehydrogenase / 3,2-trans-enoyl-CoA isomerase: ehhadh; 3-hydroxyacyl-CoA dehydrogenase / 3-hydroxy-2-methylbutyryl-CoA dehydrogenase: hsd17b10 (128357055).
* 2-Methylacetoacetyl-CoA => Propanoyl-CoA + Acetyl-CoA. Propanoyl-CoA + Acetyl-CoA <=> CoA + 2-Methylacetoacetyl-CoA (R00927, EC 2.3.1.16). Catalysed by acetyl-CoA acyltransferase 2: acaa2 (128364519); acetyl-CoA acyltransferase: hadhb (128376732); acetyl-CoA acyltransferase 1: acaa1 (128376828).
* Acetyl-CoA <=> Acetoacetyl-CoA. 2 Acetyl-CoA <=> CoA + Acetoacetyl-CoA (R00238, EC 2.3.1.16, 2.3.1.9). Catalysed by acetyl-CoA C-acetyltransferase: acat1 (128371224), acat2 (128376778); acetyl-CoA acyltransferase 2: acaa2; acetyl-CoA acyltransferase: hadhb; acetyl-CoA acyltransferase 1: acaa1.
* Acetyl-CoA + Acetoacetyl-CoA => (S)-3-Hydroxy-3-methylglutaryl-CoA. (S)-3-Hydroxy-3-methylglutaryl-CoA + CoA <=> Acetyl-CoA + H2O + Acetoacetyl-CoA (R01978, EC 2.3.3.10). Catalysed by hydroxymethylglutaryl-CoA synthase: hmgcs1 (128380608).
* [Dihydrolipoyllysine-residue (2-methylpropanoyl)transferase] S-(2-methylpropanoyl)dihydrolipoyllysine => 2-Methylpropanoyl-CoA + Enzyme N6-(dihydrolipoyl)lysine. 2-Methylpropanoyl-CoA + Enzyme N6-(dihydrolipoyl)lysine <=> CoA + [Dihydrolipoyllysine-residue (2-methylpropanoyl)transferase] S-(2-methylpropanoyl)dihydrolipoyllysine (R02662, EC 2.3.1.168). Catalysed by 2-oxoisovalerate dehydrogenase E2 component (dihydrolipoyl transacylase): dbt.
* 2-Methylpropanoyl-CoA => 2-Methylprop-2-enoyl-CoA. 2-Methylpropanoyl-CoA + Acceptor <=> 2-Methylprop-2-enoyl-CoA + Reduced acceptor (R02661, EC 1.3.8.1, 1.3.8.5, 1.3.8.7, 1.3.99.-). Catalysed by butyryl-CoA dehydrogenase: acads; acyl-CoA dehydrogenase: acadm; short-chain 2-methylacyl-CoA dehydrogenase: acadsb; isobutyryl-CoA dehydrogenase: acad8 (128360496).
* 2-Methylprop-2-enoyl-CoA => (S)-3-Hydroxyisobutyryl-CoA. 2-Methylprop-2-enoyl-CoA + H2O <=> (S)-3-Hydroxyisobutyryl-CoA (R04224, EC 4.2.1.17). Catalysed by enoyl-CoA hydratase: echs1; enoyl-CoA hydratase / 3-hydroxyacyl-CoA dehydrogenase / 3,2-trans-enoyl-CoA isomerase: ehhadh; enoyl-CoA hydratase / long-chain 3-hydroxyacyl-CoA dehydrogenase: hadhab.
* (S)-3-Hydroxyisobutyryl-CoA => (S)-3-Hydroxyisobutyrate. (S)-3-Hydroxyisobutyryl-CoA + H2O <=> CoA + (S)-3-Hydroxyisobutyrate (R05064, EC 3.1.2.4). Catalysed by 3-hydroxyisobutyryl-CoA hydrolase: hibch (128368111).
* (S)-3-Hydroxyisobutyrate <=> (S)-Methylmalonate semialdehyde. (S)-3-Hydroxyisobutyrate + NAD+ <=> (S)-Methylmalonate semialdehyde + NADH + H+ (R05066, EC 1.1.1.31). Catalysed by 3-hydroxyisobutyrate dehydrogenase: hibadhb (128365996), hibadha (128374230).
* (S)-Methylmalonate semialdehyde => Methylmalonate. (S)-Methylmalonate semialdehyde + NAD+ + H2O <=> Methylmalonate + NADH + H+ (R03869, EC 1.2.1.3). Catalysed by aldehyde dehydrogenase (NAD+): 128360808, 128360809, 128367035, aldh3a2b (128371124), aldh16a1 (128378962); aldehyde dehydrogenase family 9 member A1: aldh9a1a.1 (128361753), aldh9a1b (128369091); aldehyde dehydrogenase family 7 member A1: aldh7a1 (128361575).
* Methylmalonate => (R)-Methylmalonyl-CoA. Methylmalonate + CoA + ATP <=> (R)-Methylmalonyl-CoA + AMP + Diphosphate (R03383, EC 6.2.1.-). Catalysed by malonyl-CoA/methylmalonyl-CoA synthetase: acsf3 (128357204).
* (S)-Methylmalonate semialdehyde => Methylmalonate. Methylmalonate + Hydrogen peroxide <=> (S)-Methylmalonate semialdehyde + Oxygen + H2O (R03871, EC 1.2.3.1). Catalysed by aldehyde oxidase: aox6 (128354428).
* 3-Methylcrotonyl-CoA <=> 3-Hydroxyisovaleryl-CoA. 3-Hydroxyisovaleryl-CoA <=> 3-Methylcrotonyl-CoA + H2O (R04137, EC 4.2.1.17). Catalysed by enoyl-CoA hydratase: echs1; enoyl-CoA hydratase / 3-hydroxyacyl-CoA dehydrogenase / 3,2-trans-enoyl-CoA isomerase: ehhadh; enoyl-CoA hydratase / long-chain 3-hydroxyacyl-CoA dehydrogenase: hadhab.
* Acetoacetate <=> Acetoacetyl-CoA. Succinyl-CoA + Acetoacetate <=> Succinate + Acetoacetyl-CoA (R00410, EC 2.8.3.5). Catalysed by 3-oxoacid CoA-transferase: oxct1a (128364642).
* Acetoacetate => Acetoacetyl-CoA. ATP + Acetoacetate + CoA <=> AMP + Diphosphate + Acetoacetyl-CoA (R01357, EC 6.2.1.16). Catalysed by acetoacetyl-CoA synthetase: aacs (128365349).
* L-Valine <=> 3-Methyl-2-oxobutanoic acid. L-Valine + 2-Oxoglutarate <=> 3-Methyl-2-oxobutanoic acid + L-Glutamate (R01214, EC 2.6.1.42). Catalysed by branched-chain amino acid aminotransferase: bcat1, bcat2.
* (R)-3-Amino-2-methylpropanoate <=> 2-Methyl-3-oxopropanoate. (R)-3-Amino-2-methylpropanoate + Pyruvate <=> 2-Methyl-3-oxopropanoate + L-Alanine (R02050, EC 2.6.1.40). Catalysed by alanine-glyoxylate transaminase / (R)-3-amino-2-methylpropionate-pyruvate transaminase: 128380541, 128380545.
* 2-Methyl-3-oxopropanoate => Propanoyl-CoA. 2-Methyl-3-oxopropanoate + CoA + NAD+ <=> Propanoyl-CoA + CO2 + NADH + H+ (R00922, EC 1.2.1.27). Catalysed by malonate-semialdehyde dehydrogenase (acetylating) / methylmalonate-semialdehyde dehydrogenase: aldh6a1 (128374873), 128377164.
* L-Isoleucine => (S)-3-Methyl-2-oxopentanoic acid. L-Isoleucine + H2O + Oxygen <=> (S)-3-Methyl-2-oxopentanoic acid + Ammonia + Hydrogen peroxide (R02197, EC 1.4.3.2). Catalysed by L-amino-acid oxidase: il4i1 (128360557), 128383623, 128384080, 128384086.
* L-Isoleucine <=> (S)-3-Methyl-2-oxopentanoic acid. L-Isoleucine + 2-Oxoglutarate <=> (S)-3-Methyl-2-oxopentanoic acid + L-Glutamate (R02199, EC 2.6.1.42). Catalysed by branched-chain amino acid aminotransferase: bcat1, bcat2.
* L-3-Aminoisobutanoate <=> (S)-Methylmalonate semialdehyde. L-3-Aminoisobutanoate + 2-Oxoglutarate <=> (S)-Methylmalonate semialdehyde + L-Glutamate (R04188, EC 2.6.1.22). Catalysed by 4-aminobutyrate aminotransferase / (S)-3-amino-2-methylpropionate transaminase: abat (128379601).

[Modules complete in this genome]
* Leucine degradation, leucine => acetoacetate + acetyl-CoA (M00036)
* Propanoyl-CoA metabolism, propanoyl-CoA => succinyl-CoA (M00741)
